Organism: Lolium perenne
Source: MapMan bin assignment (PLAZA 5.0)

Genes assigned to this bin (10):
V3.Lp_chr2_0G19552, V3.Lp_chr2_0G20544, V3.Lp_chr4_0G15512, V3.Lp_chr4_0G6260, V3.Lp_chr4_0G8216, V3.Lp_chr6_0G13504, V3.Lp_chr6_0G14078, V3.Lp_chr6_0G17480, V3.Lp_chr7_0.1G1824, V3.Lp_chr7_0.1G340

MapMan bin: RNA biosynthesis > transcriptional regulation > GRF-GIF transcription factor complex > component GRF
Identifier: 15.5.50.1
Parent bin: RNA biosynthesis > transcriptional regulation > GRF-GIF transcription factor complex
